Organism: endosymbiont of Galathealinum brachiosum. Proteins placed by automatic annotation (unreviewed entries).

Sub-pathway: (S)-dihydroorotate from bicarbonate
Step 1 of 3: carbamoyl-phosphate synthase (glutamine-hydrolyzing) (EC 6.3.5.5); glutaminase (EC 3.5.1.2). Genes: carA (DIZ80_13930, A0A370D8H4)
  hydrogencarbonate + L-glutamine + 2 ATP + H2O = carbamoyl phosphate + L-glutamate + 2 ADP + phosphate + 2 H(+) [RHEA:18633]
  L-glutamine + H2O = L-glutamate + NH4(+) [RHEA:15889]
Step 1 of 3: carbamoyl-phosphate synthase (glutamine-hydrolyzing) (EC 6.3.5.5); carbamoyl-phosphate synthase (ammonia) (EC 6.3.4.16). Genes: carB (DIZ80_13925, A0A370D8G7)
  hydrogencarbonate + L-glutamine + 2 ATP + H2O = carbamoyl phosphate + L-glutamate + 2 ADP + phosphate + 2 H(+) [RHEA:18633]
  hydrogencarbonate + NH4(+) + 2 ATP = carbamoyl phosphate + 2 ADP + phosphate + 2 H(+) [RHEA:18029]
Step 2 of 3: aspartate carbamoyltransferase (EC 2.1.3.2). Genes: pyrB (DIZ80_11570, A0A370DDC2)
  carbamoyl phosphate + L-aspartate = N-carbamoyl-L-aspartate + phosphate + H(+) [RHEA:20013]
Step 3 of 3: dihydroorotase (EC 3.5.2.3). Genes: pyrC (DIZ80_16390, A0A370DBH6)
  (S)-dihydroorotate + H2O = N-carbamoyl-L-aspartate + H(+) [RHEA:24296]

Sub-pathway: orotate from (S)-dihydroorotate (quinone route)
Step 1 of 1: dihydroorotate dehydrogenase (quinone) (EC 1.3.5.2). Genes: pyrD (DIZ80_13065, A0A370D9W1)
  (S)-dihydroorotate + a quinone = orotate + a quinol [RHEA:30187]

Sub-pathway: UMP from orotate
Step 1 of 2: orotate phosphoribosyltransferase (EC 2.4.2.10). Genes: pyrE (DIZ80_09565, A0A370DDR4)
  orotidine 5'-phosphate + diphosphate = orotate + 5-phospho-alpha-D-ribose 1-diphosphate [RHEA:10380]
Step 2 of 2: orotidine-5'-phosphate decarboxylase (EC 4.1.1.23). Genes: pyrF (DIZ80_07205, A0A370DIC3)
  orotidine 5'-phosphate + H(+) = UMP + CO2 [RHEA:11596]

Not placed at a step:
Other members. Genes: DIZ80_16770 (A0A370D6M7)

Pathway: UMP biosynthesis via de novo pathway (pyrimidine metabolism) in endosymbiont of Galathealinum brachiosum.
